LPS lipid A biosynthesis in Enterococcus rivorum

Class: Bacterial outer membrane biogenesis. Proteins placed by automatic annotation (unreviewed entries).

Member: glucosamine-1-phosphate N-acetyltransferase (EC 2.3.1.157); UDP-N-acetylglucosamine diphosphorylase (EC 2.7.7.23). Genes: glmU (BCR26_04075, A0A1E5KU66)
  alpha-D-glucosamine 1-phosphate + acetyl-CoA = N-acetyl-alpha-D-glucosamine 1-phosphate + CoA + H(+) [RHEA:13725]
  N-acetyl-alpha-D-glucosamine 1-phosphate + UTP + H(+) = UDP-N-acetyl-alpha-D-glucosamine + diphosphate [RHEA:13509]
